Toluene degradation - Pseudarthrobacter chlorophenolicus
KEGG pathway ach00623
Organism: Pseudarthrobacter chlorophenolicus (Prokaryotes > Bacteria > Actinomycetota > Pseudarthrobacter)
Derived from the reference map by orthology, which does not show that the pathway is active here.
Class: Metabolism > Xenobiotics biodegradation and metabolism

[Reactions]
* 3-Cresol => 2,3-Dihydroxytoluene. 3-Cresol + Oxygen + NADPH + H+ <=> 2,3-Dihydroxytoluene + NADP+ + H2O (R03566, EC 1.14.13.7). Catalysed by phenol 2-monooxygenase (NADPH): Achl_3607.
* 3-Chloro-2-methyldienelactone => 3-Chloro-2-methylmaleylacetate. 3-Chloro-2-methyldienelactone + H2O <=> 3-Chloro-2-methylmaleylacetate (R09220, EC 3.1.1.45). Catalysed by carboxymethylenebutenolidase: Achl_1016, Achl_3068.
* 2-Chloro-5-methyl-cis-dienelactone => 2-Chloro-5-methylmaleylacetate. 2-Chloro-5-methyl-cis-dienelactone + H2O <=> 2-Chloro-5-methylmaleylacetate (R09222, EC 3.1.1.45). Catalysed by carboxymethylenebutenolidase: Achl_1016, Achl_3068.
* 2-Chloro-5-methylmaleylacetate => 5-Methylmaleylacetate. 2-Chloro-5-methylmaleylacetate + NADH + H+ <=> 5-Methylmaleylacetate + NAD+ + Hydrochloric acid (R09223, EC 1.3.1.32). Catalysed by maleylacetate reductase: Achl_4565, Achl_4574, Achl_4592.
* 5-Methylmaleylacetate => 2-Methyl-3-oxoadipate. 5-Methylmaleylacetate + NADH + H+ <=> 2-Methyl-3-oxoadipate + NAD+ (R09224, EC 1.3.1.32). Catalysed by maleylacetate reductase: Achl_4565, Achl_4574, Achl_4592.
